Organism: Grimontia sedimenti. Proteins placed by automatic annotation (unreviewed entries).

Sub-pathway: betaine from betaine aldehyde
Step 1 of 1: betaine-aldehyde dehydrogenase (EC 1.2.1.8); choline dehydrogenase (EC 1.1.99.1). Genes: betA (G5S52_05550, A0A6M1RM39)
  betaine aldehyde + NAD(+) + H2O = glycine betaine + NADH + 2 H(+) [RHEA:15305]
  choline + A = betaine aldehyde + AH2 [RHEA:17433]
Step 1 of 1: betaine-aldehyde dehydrogenase (EC 1.2.1.8). Genes: betB (G5S52_05545, A0A6M1RAH6)
  betaine aldehyde + NAD(+) + H2O = glycine betaine + NADH + 2 H(+) [RHEA:15305]
  betaine aldehyde + NADP(+) + H2O = glycine betaine + NADPH + 2 H(+) [RHEA:30067]

Not placed at a step:
Other members. Genes: betI (G5S52_05540, A0A6M1R4E9)

Pathway: betaine biosynthesis via choline pathway (amine and polyamine biosynthesis) in Grimontia sedimenti.
